L-threonine biosynthesis in Mycobacterium heidelbergense

Class: Amino-acid biosynthesis. Proteins placed by automatic annotation (unreviewed entries).

Sub-pathway: L-threonine from L-aspartate
Step 1 of 5: aspartate kinase (EC 2.7.2.4). Genes: BST25_15295 (A0A1X0DI33)
  L-aspartate + ATP = 4-phospho-L-aspartate + ADP [RHEA:23776]
Step 2 of 5: aspartate-semialdehyde dehydrogenase (EC 1.2.1.11). Genes: asd (BST25_15290, A0A1X0DIQ4)
  L-aspartate 4-semialdehyde + phosphate + NADP(+) = 4-phospho-L-aspartate + NADPH + H(+) [RHEA:24284]
Step 3 of 5: homoserine dehydrogenase (EC 1.1.1.3). Genes: BST25_08150 (A0A1X0DRL8)
  L-homoserine + NAD(+) = L-aspartate 4-semialdehyde + NADH + H(+) [RHEA:15757]
  L-homoserine + NADP(+) = L-aspartate 4-semialdehyde + NADPH + H(+) [RHEA:15761]
Step 4 of 5: homoserine kinase (EC 2.7.1.39). Genes: thrB (BST25_08140, A0A1X0DR15)
  L-homoserine + ATP = O-phospho-L-homoserine + ADP + H(+) [RHEA:13985]
Step 5 of 5: threonine synthase (EC 4.2.3.1). Genes: BST25_08145 (A0A1X0DR01)
  O-phospho-L-homoserine + H2O = L-threonine + phosphate [RHEA:10840]
